Organism: Desulfopila aestuarii DSM 18488. Proteins placed by automatic annotation (unreviewed entries).

Sub-pathway: phosphatidylethanolamine from CDP-diacylglycerol
Step 2 of 2: phosphatidylserine decarboxylase (EC 4.1.1.65). Genes: psd (SAMN02745220_03746, A0A1M7YEJ3)
  a 1,2-diacyl-sn-glycero-3-phospho-L-serine + H(+) = a 1,2-diacyl-sn-glycero-3-phosphoethanolamine + CO2 [RHEA:20828]

Pathway: phosphatidylethanolamine biosynthesis (phospholipid metabolism) in Desulfopila aestuarii DSM 18488.
